EMBL GEMs Saccharomonospora cyanea NA 134: Amino acids and related molecules
Organism: Saccharomonospora cyanea NA 134
10 reactions and 8 genes.
The model file names no subsystems; reactions are grouped by the subsystem or pathway that their identifiers have in BiGG, VMH, KEGG or MetaCyc, so a group may be only a fragment of its pathway.

1. D alanyl aminopeptidase (DAAOP), EC 3.4.13.22
   D-Alanyl-D-alanine + H2O => 2 D-Alanine  (extracellular space)
   Genes: WP_005456406.1

2. Dihydroxy acid dehydratase  2 3 dihydroxy 3 methylpentanoate (DHAD3)
   (R)-2,3-Dihydroxy-3-methylpentanoate => H2O + R 2 Oxo 3 methylpentanoate  (cytosol)

3. Isoleucine dehydrogenase (ILEDHr), EC 1.4.1.20, 1.4.1.9
   H2O + L-Isoleucine + NAD+ <=> H+ + NADH + Ammonium + R 2 Oxo 3 methylpentanoate  (cytosol)
   Genes: WP_005458409.1

4. Gamma glutamyltransferase (GGTAe2), EC 3.4.19, 3.4.19.13
   Reduced glutathione + H2O <=> Cys-Gly + L-Glutamate  (extracellular space)
   Genes: WP_005455473.1

5. Imidazolonepropionase (IZPN_1), EC 3.5.2, 3.5.2.7
   H2O + 4-Imidazolone-5-propanoate => N-Formimidoyl-L-glutamate  (cytosol)
   Genes: WP_005455395.1

6. Ornithine carbamoyltransferase (OCBT_1), EC 2.1.3.3
   Carbamoyl phosphate + L Ornithine <=> L-Citrulline + H+ + Phosphate  (cytosol)
   Genes: WP_005455410.1

7. Ornithine transaminase (ORNTA_1), EC 2.6.1.13
   2-Oxoglutarate + L Ornithine => L-Glutamate + L-Glutamate 5-semialdehyde  (cytosol)
   Genes: WP_005457568.1

8. 5 deoxyribos 5 ylhomocysteinase (RHCYS), EC 4.4.1.21
   H2O + S-Ribosyl-L-homocysteine => L-Homocysteine + D-Ribose  (cytosol)

9. Tryptophanase  L cysteine (TRPAS1), EC 4.4.1.1, 4.4.1.28, 4.4.1.8
   L-Cysteine + H2O => H+ + Hydrogen sulfide + Ammonium + Pyruvate  (cytosol)
   Genes: WP_005456495.1

10. 2 keto 4 methylthiobutyrate transamination (UNK5)
   L-Aspartate + 2-keto-4-methylthiobutyrate => L-Methionine + Oxaloacetate  (cytosol)
   Genes: WP_052309174.1

Genes: WP_005456406.1, WP_005455473.1, WP_005458409.1, WP_005455395.1, WP_005455410.1, WP_005457568.1, WP_005456495.1, WP_052309174.1